Organism: Tumebacillus permanentifrigoris. Proteins placed by automatic annotation (unreviewed entries).

Sub-pathway: L-leucine from 3-methyl-2-oxobutanoate
Step 2 of 4: 3-isopropylmalate dehydratase (EC 4.2.1.33). Genes: leuC (C7459_10888, A0A316D980), leuD (C7459_10889, A0A316DAZ1)
  (2R,3S)-3-isopropylmalate = (2S)-2-isopropylmalate [RHEA:32287]
Step 3 of 4: 3-isopropylmalate dehydrogenase (EC 1.1.1.85). Genes: leuB (C7459_10887, A0A316D897)
  (2R,3S)-3-isopropylmalate + NAD(+) = 4-methyl-2-oxopentanoate + CO2 + NADH [RHEA:32271]
Step 4 of 4: branched-chain-amino-acid transaminase (EC 2.6.1.42). Genes: ilvE (C7459_10881, A0A316D893)
  L-valine + 2-oxoglutarate = 3-methyl-2-oxobutanoate + L-glutamate [RHEA:24813]
  L-leucine + 2-oxoglutarate = 4-methyl-2-oxopentanoate + L-glutamate [RHEA:18321]
  L-isoleucine + 2-oxoglutarate = (S)-3-methyl-2-oxopentanoate + L-glutamate [RHEA:24801]

Pathway: L-leucine biosynthesis (amino-acid biosynthesis) in Tumebacillus permanentifrigoris.
